L-methionine biosynthesis via salvage pathway in Mycobacterium shimoidei

Class: Amino-acid biosynthesis. Proteins placed by automatic annotation (unreviewed entries).

Sub-pathway: S-methyl-5-thio-alpha-D-ribose 1-phosphate from S-methyl-5'-thioadenosine (phosphorylase route)
Step 1 of 1: S-methyl-5'-thioadenosine phosphorylase (EC 2.4.2.28). Genes: mtnP (MSP7336_00439, A0A375YTH1)
  S-methyl-5'-thioadenosine + phosphate = 5-(methylsulfanyl)-alpha-D-ribose 1-phosphate + adenine [RHEA:11852]

Sub-pathway: L-methionine from S-methyl-5-thio-alpha-D-ribose 1-phosphate
Step 1 of 6: S-methyl-5-thioribose-1-phosphate isomerase (EC 5.3.1.23). Genes: mtnA (MSP7336_00726, A0A375YUV5)
  5-(methylsulfanyl)-alpha-D-ribose 1-phosphate = 5-(methylsulfanyl)-D-ribulose 1-phosphate [RHEA:19989]
